Tetrahydrofolate biosynthesis in Dialister invisus DSM 15470

Class: Cofactor biosynthesis. Proteins placed by automatic annotation (unreviewed entries).

Sub-pathway: 2-amino-4-hydroxy-6-hydroxymethyl-7,8-dihydropteridine diphosphate from 7,8-dihydroneopterin triphosphate
Step 3 of 4: dihydroneopterin aldolase (EC 4.1.2.25). Genes: folB (GCWU000321_00508, C9LLX7)
  7,8-dihydroneopterin = 6-hydroxymethyl-7,8-dihydropterin + glycolaldehyde [RHEA:10540]
Step 4 of 4: 2-amino-4-hydroxy-6-hydroxymethyldihydropteridine diphosphokinase (EC 2.7.6.3). Genes: folK (GCWU000321_00507, C9LLX6)
  6-hydroxymethyl-7,8-dihydropterin + ATP = (7,8-dihydropterin-6-yl)methyl diphosphate + AMP + H(+) [RHEA:11412]

Sub-pathway: 7,8-dihydrofolate from 2-amino-4-hydroxy-6-hydroxymethyl-7,8-dihydropteridine diphosphate and 4-aminobenzoate
Step 1 of 2: dihydropteroate synthase (EC 2.5.1.15). Genes: folP (GCWU000321_00509, C9LLX8)
  (7,8-dihydropterin-6-yl)methyl diphosphate + 4-aminobenzoate = 7,8-dihydropteroate + diphosphate [RHEA:19949]

Sub-pathway: 5,6,7,8-tetrahydrofolate from 7,8-dihydrofolate
Step 1 of 1: dihydrofolate reductase (EC 1.5.1.3). Genes: folA (GCWU000321_01490, C9LPL0)
  (6S)-5,6,7,8-tetrahydrofolate + NADP(+) = 7,8-dihydrofolate + NADPH + H(+) [RHEA:15009]
